Organism: Photorhabdus thracensis. Proteins placed by automatic annotation (unreviewed entries).

Member: 3-carboxyethylcatechol 2,3-dioxygenase (EC 1.13.11.16). Genes: mhpB (VY86_20020, A0A0F7LPX8)
  3-(2,3-dihydroxyphenyl)propanoate + O2 = (2Z,4E)-2-hydroxy-6-oxonona-2,4-dienedioate + H(+) [RHEA:23840]
  (2E)-3-(2,3-dihydroxyphenyl)prop-2-enoate + O2 = (2Z,4E,7E)-2-hydroxy-6-oxonona-2,4,7-trienedioate + H(+) [RHEA:25054]
Member: 3-phenylpropanoate dioxygenase (EC 1.14.12.19). Genes: hcaE (VY86_20040, A0A0F7LTT8)
  (E)-cinnamate + NADH + O2 + H(+) = (2E)-3-(cis-5,6-dihydroxycyclohexa-1,3-dien-1-yl)prop-2-enoate + NAD(+) [RHEA:25058]
  3-phenylpropanoate + NADH + O2 + H(+) = 3-(cis-5,6-dihydroxycyclohexa-1,3-dien-1-yl)propanoate + NAD(+) [RHEA:20357]

Pathway: 3-phenylpropanoate degradation (aromatic compound metabolism) in Photorhabdus thracensis.
